L-lysine degradation via saccharopine pathway in Mesorhizobium muleiense

Class: Amino-acid degradation. Proteins placed by automatic annotation (unreviewed entries).

Sub-pathway: glutaryl-CoA from L-lysine
Step 6 of 6: dihydrolipoyllysine-residue succinyltransferase (EC 2.3.1.61). Genes: SAMN05428953_103257 (A0A1G8PGD7)
  N(6)-[(R)-dihydrolipoyl]-L-lysyl-[protein] + succinyl-CoA = N(6)-[(R)-S(8)-succinyldihydrolipoyl]-L-lysyl-[protein] + CoA [RHEA:15213]
